Glycine biosynthesis in Rhizocola hellebori

Class: Amino-acid biosynthesis. Proteins placed by automatic annotation (unreviewed entries).

Sub-pathway: glycine from L-serine
Step 1 of 1: glycine hydroxymethyltransferase (EC 2.1.2.1). Genes: glyA_1 (Rhe02_26320, A0A8J3Q7M1), glyA_2 (Rhe02_93290, A0A8J3VM45)
  (6R)-5,10-methylene-5,6,7,8-tetrahydrofolate + glycine + H2O = (6S)-5,6,7,8-tetrahydrofolate + L-serine [RHEA:15481]
